N-acetylmuramate degradation in Alkalibacterium gilvum

Class: Amino-sugar metabolism. Proteins placed by automatic annotation (unreviewed entries).

Member: N-acetylmuramic acid 6-phosphate etherase (EC 4.2.1.126). Genes: murQ (SAMN04488113_1544, A0A1H6VFH3)
  N-acetyl-D-muramate 6-phosphate + H2O = N-acetyl-D-glucosamine 6-phosphate + (R)-lactate [RHEA:26410]
